Coenzyme F0 biosynthesis in Methanolobus zinderi

Class: Cofactor biosynthesis. Proteins placed by automatic annotation (unreviewed entries).

Member: 5-amino-6-(D-ribitylamino)uracil--L-tyrosine 4-hydroxyphenyl transferase (EC 2.5.1.147). Genes: cofH (HWN40_09685, A0A7D5I1F3)
  5-amino-6-(D-ribitylamino)uracil + L-tyrosine + S-adenosyl-L-methionine = 5-amino-5-(4-hydroxybenzyl)-6-(D-ribitylimino)-5,6-dihydrouracil + 2-iminoacetate + 5'-deoxyadenosine + L-methionine + H(+) [RHEA:55200]
Member: 7,8-didemethyl-8-hydroxy-5-deazariboflavin synthase (EC 4.3.1.32). Genes: cofG (HWN40_09690, A0A7D5EAJ7)
  5-amino-5-(4-hydroxybenzyl)-6-(D-ribitylimino)-5,6-dihydrouracil + S-adenosyl-L-methionine = 7,8-didemethyl-8-hydroxy-5-deazariboflavin + 5'-deoxyadenosine + L-methionine + NH4(+) + H(+) [RHEA:55204]
